Organism: Asparagus officinalis
Source: MapMan bin assignment (PLAZA 5.0)

Genes assigned to this bin (3):
- evm.TU.AsparagusV1_06.1382.V1.1
- evm.TU.AsparagusV1_07.374.V1.1
- evm.TU.AsparagusV1_05.445.V1.1

MapMan bin: RNA processing > RNA surveillance > mRNA deadenylation-dependent decay > mRNA deadenylation > CCR4-NOT complex > component NOT4
Identifier: 16.4.2.1.2.6
Parent bin: RNA processing > RNA surveillance > mRNA deadenylation-dependent decay > mRNA deadenylation > CCR4-NOT complex
